Mycolicibacterium neoaurum HGMS2
================================

Carbohydrate-active enzymes of this genome, by CAZy family (locus or protein name [GenBank protein]).
Taxonomy ID: 1795
Lineage: cellular organisms; Bacteria; Bacillati; Actinomycetota; Actinomycetes; Mycobacteriales; Mycobacteriaceae; Mycolicibacterium
Glycoside Hydrolases (GH) in 45 proteins; GlycosylTransferases (GT) in 60 proteins; Polysaccharide Lyases (PL) in 1 proteins; Carbohydrate Esterases (CE) in 24 proteins; Carbohydrate-Binding Modules (CBM) in 5 proteins

GH1 (1): DXK33_02205 [AXK74118.1]
GH3 (2): DXK33_22195 [AXK77410.1]; DXK33_13980 [AXK76048.1]
GH5 (2): DXK33_24065 [AXK78713.1]; DXK33_22485 [AXK77452.1]
GH6 (1): DXK33_23925 [AXK77697.1]
GH13 (5): DXK33_11530 (TreY) [AXK75639.1]; DXK33_09645 [AXK75326.1]; DXK33_05240 [AXK74603.1]; DXK33_05725 [AXK74682.1]; DXK33_25375 (TreS) [AXK77938.1]
GH15 (2): DXK33_06410 [AXK74799.1]; DXK33_21160 [AXK77229.1]
GH16 (3): DXK33_21260 [AXK77247.1]; DXK33_12140 [AXK78355.1]; DXK33_11830 [AXK78348.1]
GH26 (1): DXK33_14440 [AXK76118.1]
GH38 (1): DXK33_18815 [AXK78566.1]
GH39 (7): DXK33_03580 [AXK74331.1]; DXK33_07750 [AXK75021.1]; DXK33_07875 [AXK75040.1]; DXK33_16835 [AXK76519.1]; DXK33_23910 [AXK77694.1]; DXK33_21150 [AXK77227.1]; DXK33_21255 [AXK77246.1]
GH57 (1): DXK33_14790 [AXK76178.1]
GH63 (1): DXK33_22885 [AXK77518.1]
GH76 (1): DXK33_20685 [AXK77149.1]
GH77 (1): DXK33_09305 (MalQ) [AXK75269.1]
GH114 (1): DXK33_04435 [AXK74471.1]
GH130 (1): DXK33_19075 [AXK78571.1]
GH178 (1): DXK33_24425 [AXK77775.1]
GH183 (2): DXK33_01380 [AXK73985.1]; DXK33_25370 [AXK78746.1]
GHnc (7): DXK33_06070 [AXK74741.1]; DXK33_06075 [AXK74742.1]; DXK33_03315 [AXK78089.1]; DXK33_04605 (fragment) [AXK78130.1]; DXK33_09105 [AXK78263.1]; DXK33_06915 (fragment) [AXK78196.1]; DXK33_22455 [AXK77449.1]
GT1 (6): DXK33_02160 [AXK74112.1]; DXK33_11655 [AXK75659.1]; DXK33_23725 [AXK77665.1]; DXK33_21810 [AXK77342.1]; DXK33_22575 [AXK77468.1]; DXK33_13430 [AXK78397.1]
GT2 (15): DXK33_10785 [AXK75512.1]; DXK33_04930 [AXK74557.1]; DXK33_12145 [AXK78356.1]; DXK33_18910 [AXK76855.1]; DXK33_18895 (fragment) [AXK76852.1]; DXK33_24875 [AXK77853.1]; DXK33_18915 [AXK76856.1]; DXK33_18615 (MftF) [AXK76804.1]; DXK33_24715 [AXK77825.1]; DXK33_12175 [AXK78359.1]; DXK33_16825 [AXK78495.1]; DXK33_12135 [AXK78354.1]; DXK33_18515 [AXK78559.1]; DXK33_19595 [AXK76971.1]; DXK33_14450 [AXK76120.1]
GT4 (18): DXK33_00900 [AXK73903.1]; DXK33_09760 [AXK75347.1]; DXK33_00845 [AXK73897.1]; DXK33_00910 [AXK73905.1]; DXK33_00930 [AXK73909.1]; DXK33_00895 [AXK78011.1]; DXK33_24415 [AXK77773.1]; DXK33_21545 [AXK77296.1]; DXK33_19085 [AXK76883.1]; DXK33_16950 [AXK76535.1]; DXK33_07385 [AXK78208.1]; DXK33_04535 (GlgA) [AXK78129.1]; DXK33_14795 [AXK76179.1]; DXK33_22270 [AXK77422.1]; DXK33_18345 [AXK76757.1]; DXK33_19835 (MshA) [AXK78590.1]; DXK33_19330 [AXK78575.1]; DXK33_12755 [AXK75844.1]
GT20 (1): DXK33_01350 [AXK78024.1]
GT28 (1): DXK33_07515 (MurG) [AXK74983.1]
GT35 (2): DXK33_05245 [AXK74604.1]; DXK33_12800 [AXK75852.1]
GT39 (1): DXK33_03080 [AXK74255.1]
GT51 (2): DXK33_25585 [AXK77973.1]; DXK33_22825 [AXK78681.1]
GT53 (3): DXK33_24800 [AXK77840.1]; DXK33_24795 [AXK77839.1]; DXK33_24815 [AXK77843.1]
GT81 (1): DXK33_04515 [AXK74486.1]
GT85 (1): DXK33_24820 [AXK78739.1]
GT87 (4): DXK33_04305 [AXK74451.1]; DXK33_11580 [AXK75646.1]; DXK33_11585 [AXK75647.1]; DXK33_07420 [AXK74965.1]
GT89 (1): DXK33_24730 [AXK78737.1]
GT119 (2): DXK33_07510 (FtsW) [AXK74982.1]; DXK33_23140 [AXK77565.1]
GTnc (2): DXK33_16940 [AXK76533.1]; DXK33_18350 [AXK76758.1]
PL12 (1): DXK33_00915 [AXK73906.1]
CE1 (7): DXK33_09625 [AXK75323.1]; DXK33_09985 [AXK75386.1]; DXK33_24740 [AXK77829.1]; DXK33_13765 [AXK76009.1]; DXK33_15660 [AXK76324.1]; DXK33_24745 [AXK77830.1]; DXK33_24735 [AXK77828.1]
CE4 (2): DXK33_03850 [AXK74378.1]; DXK33_25170 [AXK77903.1]
CE5 (11): DXK33_10110 [AXK75405.1]; DXK33_10100 [AXK75404.1]; DXK33_19150 [AXK76895.1]; DXK33_16185 [AXK78469.1]; DXK33_18135 [AXK78548.1]; DXK33_10105 [AXK78294.1]; DXK33_19555 [AXK76964.1]; DXK33_18150 [AXK78550.1]; DXK33_10115 [AXK78295.1]; DXK33_10605 [AXK78310.1]; DXK33_18140 [AXK76723.1]
CE9 (1): DXK33_15330 (NagA) [AXK76266.1]
CE14 (2): DXK33_03780 (McA) [AXK74364.1]; DXK33_04355 (MshB) [AXK78121.1]
CEnc (1): DXK33_23945 [AXK77701.1]
CBM48+GH13 (4): DXK33_11525 (GlgX) [AXK75638.1]; DXK33_05235 [AXK74602.1]; DXK33_11535 (TreZ) [AXK75640.1]; DXK33_21735 (GlgX) [AXK77329.1]
CBM50 (1): DXK33_09340 [AXK75276.1]